Pyridoxal phosphate biosynthesis in Maridesulfovibrio salexigens DSM 2638

Genome GCF_000023445.1 (Thermodesulfobacteriota); 3 of 8 orthologous groups present.

- PdxB, 4-phosphoerythronate dehydrogenase (COG1052; EC 1.1.1.290): DESAL_RS13275 (WP_015852498.1, 320 aa)
- dxs, Deoxyxylulose-5-phosphate synthase (COG1154; EC 2.2.1.7): DESAL_RS03720 (WP_041722096.1, 639 aa)
- pdxJ, Pyridoxine 5'-phosphate synthase PdxJ (COG0854; EC 2.6.99.2): DESAL_RS09995 (WP_015851868.1, 241 aa)
Not found in this genome: pdxA (COG1995), pdxK (COG2240), pdxH (COG0259), SNZ1 (COG0214), SNZ2 (COG0311)
